Organism: Homo sapiens
Evidence: text mining, prediction, high-throughput screens or automatic expansion of pathway diagrams; not curated as such by hand

Text-mined or predicted regulation:
1. Transcription factors without a cited paper, each regulates transcription of [this gene product]: CEBPA, ESR1, GATA2, HNF4A [PAZAR, DoRothEA confidence D]; CTCF [ENCODE-proximal, HOCOMOCO, JASPAR, PAZAR, DoRothEA confidence C]; RAD21 [ENCODE-proximal]

Intercellular roles and location: ecm, secreted, secreted enzyme, secreted peptidase

Target: PRSS48
Identifier: Q7RTY5
Protein name: Serine protease 48